AGORA2 Collinsella aerofaciens ERR2230112, a genome-scale metabolic model of Collinsella aerofaciens ERR2230112: subsystems with one or two reactions

Fatty acid oxidation
1. Acetyl Coenzyme A Acp Transacylase, EC 2.3.1.38
   acyl carrier protein + Acetyl-CoA <-> Acetyl-ACP + CoA  (cytosol)
   Genes: ERR2230112.contigs.RAST.CDS.1203 and ERR2230112.contigs.RAST.CDS.1208
2. Malonyl Coenzyme A-Acp Transacylase, EC 2.3.1.85
   acyl carrier protein + Malonyl-CoA <-> CoA + Malonyl-[acyl-carrier protein]  (cytosol)
   Genes: ERR2230112.contigs.RAST.CDS.1205

Biotin metabolism
1. biotin-carboxyl-carrier-protein:carbon-dioxide ligase (ADP-forming)
   Holocarboxylase (biotin covalent bound to Lys residue of apoC) + ATP + Bicarbonate -> ADP + Carboxybiotin-carboxyl-carrier protein + H+ + phosphate  (cytosol)
   Genes: unknown genes and ERR2230112.contigs.RAST.CDS.1200 and ERR2230112.contigs.RAST.CDS.1202

Benzoate degradation
1. 4-carboxymuconolactone decarboxylase, EC 4.1.1.44
   2-Carboxy-2,5-dihydro-5-oxofuran-2-acetate + H+ -> 5-Oxo-4,5-dihydrofuran-2-acetate + CO2  (cytosol)
   Genes: ERR2230112.contigs.RAST.CDS.852

tRNA Charging
1. glutamyl-tRNA reductase, EC 1.2.1.70
   L-Glutamyl-tRNA(Glu) + H+ + NADPH -> L-Glutamate 1-semialdehyde + NADP+ + tRNA (Glu)  (cytosol)
2. Glutamyl-tRNA synthetase, EC 6.1.1.17
   ATP + L-glutamate + tRNA (Glu) -> AMP + L-Glutamyl-tRNA(Glu) + Diphosphate  (cytosol)
   Genes: ERR2230112.contigs.RAST.CDS.1382

Tetrahydrobiopterin metabolism
1. GTP Cyclohydrolase I, EC 3.5.4.16
   GTP + H2O -> 7,8-dihydroneopterin 3-triphosphate(4-) + Formate + H+  (cytosol)
   Genes: ERR2230112.contigs.RAST.CDS.313

Miscellaneous
1. Carboxylic Acid Dissociation, EC 4.2.1.1
   CO2 + H2O <-> H+ + Bicarbonate  (cytosol)

Plant polysaccharide degradation
1. Inulin degradation by beta-2->1-fructanase
   29 H2O + Chicory inulin -> 29 D-Fructose + D-glucose  (cytosol)
2. raffinose hydrolyzing enzyme, EC 3.2.1.26
   H2O + Raffinose -> D-Fructose + Melibiose  (cytosol)
   Genes: ERR2230112.contigs.RAST.CDS.1294 or ERR2230112.contigs.RAST.CDS.969 or ERR2230112.contigs.RAST.CDS.971

Oxidative phosphorylation
1. Inorganic Diphosphatase, EC 3.6.1.1
   H2O + Diphosphate -> H+ + 2 phosphate  (cytosol)
   Genes: ERR2230112.contigs.RAST.CDS.400

Selenoamino acid metabolism
1. Selenophosphate Synthase, EC 2.7.9.3
   ATP + H2O + Selenide -> AMP + phosphate + Selenophosphate  (cytosol)
   Genes: ERR2230112.contigs.RAST.CDS.1867

Nucleotide sugar metabolism
1. DTDPglucose 4, 6-Dehydratase, EC 4.2.1.46
   dTDP-glucose(2-) -> dTDP-4-dehydro-6-deoxy-alpha-D-glucose(2-) + H2O  (cytosol)
   Genes: ERR2230112.contigs.RAST.CDS.1403 or ERR2230112.contigs.RAST.CDS.1635 or ERR2230112.contigs.RAST.CDS.1648

ROS detoxification
1. hydrogen peroxide reductase (thioredoxin), EC 1.11.1.7
   Hydrogen peroxide + Reduced thioredoxin -> 2 H2O + Oxidized thioredoxin  (cytosol)
   Genes: ERR2230112.contigs.RAST.CDS.1441

Sulfur metabolism
1. Thioredoxin reductase (EC 1.8.1.9)
   H+ + NADPH + Oxidized thioredoxin <-> NADP+ + Reduced thioredoxin  (cytosol)
   Genes: ERR2230112.contigs.RAST.CDS.1768

Unassigned
1. ATP:(R)-Glycerate 3-Phosphotransferase Ec:2.7.1.31
   ATP + D-glycerate -> 3-Phospho-D-glycerate + ADP + H+  (cytosol)
   Genes: ERR2230112.contigs.RAST.CDS.1973